Organism: Archaeoglobus fulgidus DSM 4304, genome GCF_000008665.1 (Euryarchaeota); 17 of 33 orthologous groups of one pathway present.

- RplA, Ribosomal protein L1 (COG0081): AF_RS07510 (WP_010878987.1, 215 aa)
- RplB, Ribosomal protein L2 (COG0090): AF_RS09655 (WP_010879415.1, 237 aa)
- RplC, Ribosomal protein L3 (COG0087): AF_RS09670 (WP_010879418.1, 331 aa)
- RplD, Ribosomal protein L4 (COG0088): AF_RS09665 (WP_010879417.1, 252 aa)
- RplE, Ribosomal protein L5 (COG0094): AF_RS09605 (WP_010879405.1, 178 aa)
- RplF, Ribosomal protein L6P/L9E (COG0097): AF_RS09590 (WP_231487491.1, 188 aa)
- RplJ, Ribosomal protein L10 (COG0244): AF_RS07515 (WP_010878988.1, 339 aa)
- RplK, Ribosomal protein L11 (COG0080): AF_RS02735 (WP_010878045.1, 157 aa)
- RplM, Ribosomal protein L13 (COG0102): AF_RS05705 (WP_010878624.1, 156 aa)
- RplN, Ribosomal protein L14 (COG0093): AF_RS09620 (WP_010879408.1, 132 aa)
- RplO, Ribosomal protein L15 (COG0200): AF_RS09560 (WP_052270492.1, 176 aa)
- RplP, Ribosomal protein L16/L10AE (COG0197): AF_RS06765 (WP_010878836.1, 174 aa)
- RplR, Ribosomal protein L18 (COG0256): AF_RS09575 (WP_231487489.1, 189 aa)
- RplV, Ribosomal protein L22 (COG0091): AF_RS09645 (WP_048064485.1, 153 aa)
- RplW, Ribosomal protein L23 (COG0089): AF_RS09660 (WP_048064486.1, 81 aa)
- RplX, Ribosomal protein L24 (COG0198): AF_RS09615 (WP_010879407.1, 120 aa)
- RpmD, Ribosomal protein L30/L7E (COG1841): AF_RS09565 (WP_010879397.1, 152 aa)
Not found in this genome: RplI (COG0359), RplL (COG0222), RplQ (COG0203), RplS (COG0335), RplT (COG0292), RplU (COG0261), RplY (COG1825), RpmA (COG0211), RpmB (COG0227), RpmC (COG0255), RpmE (COG0254), RpmF (COG0333), RpmG (COG0267), RpmH (COG0230), RpmI (COG0291), RpmJ (COG0257)

Pathway or system: Ribosome 50S subunit.
